# Cell cycle organisation > organelle division > plastid division > peptidoglycan system > UDP-N-acetylmuramic acid pentapeptide formation > D-alanine:D-alanine ligase (DDL)

Organism: Asparagus officinalis
Source: MapMan bin assignment (PLAZA 5.0)

Genes assigned to this bin (1):
- evm.TU.AsparagusV1_07.708.V1.1

Identifier: 13.6.1.8.2.5
Parent bin: Cell cycle organisation > organelle division > plastid division > peptidoglycan system > UDP-N-acetylmuramic acid pentapeptide formation
